A pathway in Sus scrofa.

How the pathway is wired (the order is not curated; it follows the arrows of the diagram):
1. Lipopolysaccharide binds TLR4
2. TLR4 binds (IRAK1, TRAF6)
3. (IRAK1, TRAF6) leads to RELA {P}
4. ox-LDL binds TLR2
5. TLR2 binds (IRAK1, TRAF6)
6. HDL leads to HDL (promoted by APOE; PMID 30101215)
7. APOE leads to SPI1
8. SPI1 -> pri-miR-146a (transcription/translation)
9. pri-miR-146a is converted to pre-miR-146a [nucleus]
10. pre-miR-146a [nucleus] is converted to pre-miR-146a
11. pre-miR-146a is converted to MIR146A
12. MIR146A inhibits (IRAK1, TRAF6)
13. (NFKB2, RELA {P}) is converted to (RELA {P}, NFKB2)
14. (RELA {P}, NFKB2) -> Cytokine genes [nucleus] (transcription/translation)
15. (RELA {P}, NFKB2) -> pri-miR-146a (transcription/translation)
16. Cytokine genes [nucleus] leads to Monocyte and macrophage activation [nucleus]

Members (9): NFKB2, APOE, RELA, MIR146A, SPI1, IRAK1, TLR4, TRAF6, TLR2

Compounds: Lipopolysaccharide (CHEBI:16412), HDL (CHEBI:39025), ox-LDL (CHEBI:60151)

This is the pathway: ApoE and miR-146 in inflammation and atherosclerosis
Sus scrofa pathway, WikiPathways WP3926
This pathway was inferred from Mus musculus pathway "ApoE and miR-146 in inflammation and atherosclerosis", WP3592 revision 89801, with a 90.0% conversion rate.
Classified as: macrophage; monocyte; disease pathway; atherosclerosis

Apolipoprotein E (ApoE) enhances purine-rich PU-box-binding protein 1 (PU.1)-dependent miR-146a transcription to suppress nuclear factor-κB (NF-κB)-driven monocyte and macrophage activation and thereby inflammation and atherosclerosis.

Environmental ligands of toll-like receptors (TLRs), including lipopolysaccharide (LPS) and oxidized low-density lipoprotein (oxLDL), caused by hyperlipidemia provoke inflammatory signaling in monocytes and macrophages resulting in NF-κB activation. Gene transcription from NF-κB activity results in the production of inflammatory mediators, including proatherogenic cytokines. It also results in the production of primary miR-146a (pri-miR-146a) that is subsequently processed into mature miR-146a that silences the expression of key TLR-adaptor molecules interleukin-1 receptor-associated kinase 1 (IRAK1) and TNF receptor-associated factor 6 (TRAF6). The production of miR-146a thereby serves as a regulatory feedback loop to suppress NF-κB activity and resolve inflammation. Findings from our study identified that cellular apoE expression contributes to amplify this regulatory feedback loop by increasing PU.1-dependent transcription of pri-miR-146a and thereby mature miR-146a production.

Proteins on this pathway have targeted assays available via the CPTAC Assay Portal.

Diagram labels: Nucleus
References:
- Li K et al. (2015) Apolipoprotein E enhances microRNA-146a in monocytes and macrophages to suppress nuclear factor-κB-driven inflammation and atherosclerosis. Circ Res. PMID 25904598
- Raffai RL (2018) MicroRNA-146a& hematopoiesis: friend or foe in atherosclerosis. Noncoding RNA Investig. PMID 30101215